Organism: Trochodendron aralioides
Source: MapMan bin assignment (PLAZA 5.0)

Genes assigned to this bin (3):
- TAR375G1045
- TAR374G0305
- TAR375G0179

MapMan bin: RNA biosynthesis > DNA-dependent RNA polymerase (Pol) complexes > Pol I-V shared regulatory components > subunit 6
Identifier: 15.1.6.4
Parent bin: RNA biosynthesis > DNA-dependent RNA polymerase (Pol) complexes > Pol I-V shared regulatory components
